L-arginine degradation via AST pathway in Shewanella amazonensis SB2B

Class: Amino-acid degradation. Proteins placed by automatic annotation (unreviewed entries).

Sub-pathway: L-glutamate and succinate from L-arginine
Step 4 of 5: succinylglutamate-semialdehyde dehydrogenase (EC 1.2.1.71). Genes: astD (Sama_1626, A1S627), astD (Sama_3009, A1SA05)
  N-succinyl-L-glutamate 5-semialdehyde + NAD(+) + H2O = N-succinyl-L-glutamate + NADH + 2 H(+) [RHEA:10812]
